D-Amino acid metabolism - Fluviispira sanaruensis
KEGG pathway sbf00470
Organism: Fluviispira sanaruensis (Prokaryotes > Bacteria > Bdellovibrionota > Fluviispira)
Genes are placed on KEGG's reference pathway by orthology. The organism may not use every step.
Class: Metabolism > Metabolism of other amino acids

Reactions
- L-Alanine <=> D-Alanine (R00401, EC 5.1.1.1). Catalysed by alanine racemase: alr (JCM31447_316700).
- D-Alanine => D-Alanyl-D-alanine. ATP + 2 D-Alanine <=> ADP + Orthophosphate + D-Alanyl-D-alanine (R01150, EC 6.3.2.4). Catalysed by D-alanine-D-alanine ligase: JCM31447_13080, JCM31447_16260.
- L-Aspartate <=> D-Aspartate (R00491, EC 5.1.1.13). Catalysed by aspartate racemase: JCM31447_17880.
- D-Glutamine => D-Glutamate. D-Glutamine + H2O <=> D-Glutamate + Ammonia (R01579, EC 3.5.1.2). Catalysed by glutaminase: glsA (JCM31447_09320); phosphoribosylformylglycinamidine synthase subunit PurQ / glutaminase: JCM31447_11660.
- D-Glutamate => UDP-N-acetylmuramoyl-L-alanyl-D-glutamate. ATP + UDP-N-acetylmuramoyl-L-alanine + D-Glutamate <=> ADP + Orthophosphate + UDP-N-acetylmuramoyl-L-alanyl-D-glutamate (R02783, EC 6.3.2.9). Catalysed by UDP-N-acetylmuramoylalanine--D-glutamate ligase: JCM31447_00680.
- N-Acetyl-D-glutamate <=> N-Acetyl-L-glutamate (R13097, EC 5.1.1.25). Catalysed by L-Ala-D/L-Glu epimerase / N-acetyl-D-glutamate racemase: JCM31447_18870.
- L-Glutamate <=> D-Glutamate (R00260, EC 5.1.1.3). Catalysed by glutamate racemase: JCM31447_21150.
- LL-2,6-Diaminoheptanedioate <=> meso-2,6-Diaminoheptanedioate (R02735, EC 5.1.1.7). Catalysed by diaminopimelate epimerase: JCM31447_18120.
- meso-2,6-Diaminoheptanedioate => L-Lysine. meso-2,6-Diaminoheptanedioate <=> L-Lysine + CO2 (R00451, EC 4.1.1.20). Catalysed by diaminopimelate decarboxylase: JCM31447_14340.
